MapMan bin: Cytoskeleton organisation > nuclear dynamics > nuclear shape determination > regulatory factor (NEAP)
Species: Davidia involucrata
Database: MapMan bin assignment (PLAZA 5.0)
Identifier: 20.4.3.3
Parent bin: Cytoskeleton organisation > nuclear dynamics > nuclear shape determination

Genes assigned to this bin (2):
- Dinv24506
- Dinv30940
